Lipid IV(A) biosynthesis in Aliterella atlantica CENA595

Class: Glycolipid biosynthesis. Proteins placed by automatic annotation (unreviewed entries).

Sub-pathway: lipid IV(A) from (3R)-3-hydroxytetradecanoyl-[acyl-carrier-protein] and UDP-N-acetyl-alpha-D-glucosamine
Step 1 of 6: acyl-[acyl-carrier-protein]--UDP-N-acetylglucosamine O-acyltransferase (EC 2.3.1.129). Genes: lpxA (UH38_18595, A0A0D8ZPB4)
  a (3R)-hydroxyacyl-[ACP] + UDP-N-acetyl-alpha-D-glucosamine = a UDP-3-O-[(3R)-3-hydroxyacyl]-N-acetyl-alpha-D-glucosamine + holo-[ACP] [RHEA:67812]
Step 2 of 6: UDP-3-O-acyl-N-acetylglucosamine deacetylase (EC 3.5.1.108). Genes: lpxC (UH38_18605, A0A0D8ZPE6)
  a UDP-3-O-[(3R)-3-hydroxyacyl]-N-acetyl-alpha-D-glucosamine + H2O = a UDP-3-O-[(3R)-3-hydroxyacyl]-alpha-D-glucosamine + acetate [RHEA:67816]
